Protein neddylation in Drosophila sechellia

Class: Protein modification. Proteins placed by automatic annotation (unreviewed entries).

Other members. Genes: Dsec\GM25249 (Dsec_GM25249, B4HDV8), Dsec\GM21498 (Dsec_GM21498, B4HQY0)
